L-phenylalanine degradation in Zunongwangia atlantica 22II14-10F7

Class: Amino-acid degradation. Proteins placed by automatic annotation (unreviewed entries).

Other members. Genes: IIF7_15845 (A0A1Y1T0D8)
